Protein-protein interactions at synapses

Organism: Canis familiaris
Source: Reactome R-CFA-6794362

Inferred computationally, by protein orthology, from the curated human pathway; names of forms and residue numbers follow that pathway's proteins.

Part of: Neuronal System
Sub-pathways:
- Receptor-type tyrosine-protein phosphatases
- Synaptic adhesion-like molecules
- Neurexins and neuroligins

PMID: 16337696, 17299456, 17275284, 18923512, 16337695

Members (sub-pathways included) (64): A0A8I3QNS7, CASK, DLG2, DLG3, DLG4, DLGAP1, DLGAP2, DLGAP3, DLGAP4, EPB41, EPB41L1, EPB41L2, EPB41L3, EPB41L5, FLOT1, FLOT2, GRIA1, GRIA3, GRIA4, GRIN1, GRIN2A, GRIN2B, GRIN2C, GRIN2D, GRM1, GRM5, HOMER1, HOMER2, HOMER3, IL1RAP, LRFN1, LRFN2, LRFN3, LRFN4, LRRC4B, LRRTM1, LRRTM2, LRRTM3, NLGN1, NLGN2, NLGN3, NLGN4X, NRXN1, NRXN2, NRXN3, PPFIA1, PPFIA2, PPFIA3, PPFIA4, PPFIBP1, PPFIBP2, PTPRD, PTPRF, RTN3, SH3GLB2, SHANK1, SHANK2, SHANK3, SLITRK1, SLITRK2, SLITRK3, SLITRK4, SLITRK5, SLITRK6